Juvenile Hormone Synthesis (SMP0121063, PW122332)

Organism: Drosophila melanogaster
Category: Metabolite Pathway / Metabolic

Steps:
1. Farnesyl pyrophosphate + 2 Water => 2 Phosphate + Farnesol; catalyst: Uncharacterized protein (CG10352); EC 3.1.3.-,3.1.3.16, 3.1.3.41; in Cytosol
2. Farnesol + NADP => 2-trans,6-trans-Farnesal + Hydrogen Ion + NADPH; catalyst: FI06485p (CG10962)
3. NAD + Water + 2-trans,6-trans-Farnesal => Hydrogen Ion + Farnesoic Acid + NADH; catalyst: Uncharacterized protein, isoform B; EC 1.2.1.3; in Mitochondrion
4. Farnesoic Acid + S-Adenosylmethionine => S-Adenosylhomocysteine + Methyl Farnesoate; catalyst: Juvenile hormone acid O-methyltransferase (jhamt); EC 2.1.1.325
5. FMNH2 + Oxygen + Methyl Farnesoate => Juvenile Hormone III + Water + Flavin Mononucleotide
6. Water + Juvenile Hormone III => (10S)-Juvenile hormone III diol; catalyst: Epoxide hydrolase (Jheh1); EC 3.3.2.9; in Endoplasmic Reticulum Membrane
7. (10S)-Juvenile hormone III diol + Water => Methanol + (10S)-Juvenile hormone III acid diol; catalyst: Carboxylic ester hydrolase (Jhe); EC 3.1.1.-; in Mitochondrion
8. Water + Juvenile Hormone III => Methanol + Juvenile Hormone III Acid; catalyst: Carboxylic ester hydrolase (Jhe); EC 3.1.1.-; in Mitochondrion
9. Water + Juvenile Hormone III Acid => (10S)-Juvenile hormone III acid diol; catalyst: Epoxide hydrolase (Jheh1); EC 3.3.2.9; in Endoplasmic Reticulum Membrane
10. Juvenile Hormone III Acid + S-Adenosylmethionine => Juvenile Hormone III + S-Adenosylhomocysteine; catalyst: Juvenile hormone acid O-methyltransferase (jhamt); EC 2.1.1.325
11. FMNH2 + Oxygen + Farnesoic Acid => Water + Juvenile Hormone III Acid + Flavin Mononucleotide

Linked pathways:
Terpenoid backbone biosynthesis via Farnesyl pyrophosphate

Proteins:
Uncharacterized protein, isoform B; Uncharacterized protein (CG10352, M9PJJ5); FI06485p (CG10962, Q8IRN0); Juvenile hormone acid O-methyltransferase (jhamt, Q9VJK8); Epoxide hydrolase (Jheh1, Q7JRC3); Carboxylic ester hydrolase (Jhe, A1ZA98)

Metabolites:
(10S)-Juvenile hormone III acid diol; (10S)-Juvenile hormone III diol; 2-trans,6-trans-Farnesal; FMNH2; Farnesoic Acid; Farnesol; Farnesyl pyrophosphate; Flavin Mononucleotide; Hydrogen Ion; Juvenile Hormone III; Juvenile Hormone III Acid; Methanol; Methyl Farnesoate; NAD; NADH; NADP; NADPH; Oxygen; Phosphate; S-Adenosylhomocysteine; S-Adenosylmethionine; Water

Description:
Juvenile hormones in insects are important for their growth before their adulthood, preventing metamorphosis if they undergo one. In Drosophila, only juvenile hormone III has been identified, while others exist in butterflies and moths. Synthesis of various forms of juvenile hormone III (JH III) start with farnesyl diphosphate interacting with an uncharacterized phosphatase protein, forming farnesol. Farnesol then interacts with NADP+ dependent farensol dehydrogenase, which removes a hydrogen ion from the hydroxyl group in order to form farnesal. Farnesal then enters the mitochondria and interacts with another uncharacterized aldehyde dehydrogenase which allows it to form farnesoic acid. Farnesoic acid can then interact with an unknown protein, similar to farnesoate epoxidase in Bombyx mori, in order to form juvenile hormone III acid (JH III acid). JH III acid can then interact with epoxide hydrolase in the membrane of the endoplasmic reticulum, forming the final product of this pathway, juvenile hormone III acid diol (JH III acid diol). It can also interact with juvenile hormone acid O-methyltransferase in order to form JH III, which is used in another set of reactions in this pathway. If farnesoic acid does not interact with the unknown protein, it may interact with juvenile hormone acid O-methyltransferase to form methyl farnesoate. Methyl farnesoate can then interact with a different unknown protein similar, to methyl farnesoate epoxidase in Diploptera punctata, in order to form JH III. In the mitochondria, JH III can interact with carboxylic ester hydrolase in order to form JH III acid, which then can form the final product, or form JH III again. Alternately, JH III can interact with epoxide hydrolase in the membrane of the endoplasmic reticulum, forming juvenile hormone III diol. This product then interacts with carboxylic ester hydrolase in the mitochondria, forming JH III acid diol, again, the end product of this pathway.

References:
PMID 15355237, PMID 15026169, PMID 10731132, PMID 12537568, PMID 12537572, PMID 18549957